# Traes_2DL_EEF2E71FA targets (part 2 of 2)

Organism: Triticum aestivum
Source: PlantRegMap

Genes with the motif in their promoter, continued:
Traes_6DS_567528814, EPlTAEG00000006138, Traes_4DS_C7C37A73D, TRAES3BF156000090CFD_g, Traes_1AL_DA0591A69, Traes_2AL_846F3B83D, Traes_6DS_92E3C3B7E, Traes_7DL_6D797FC98, Traes_2BL_43261FCED, Traes_5DS_E8892706A, Traes_5DL_EBC032C52, Traes_6DL_C1DF9A66C, Traes_3DL_71FAE056C, TRAES3BF025100030CFD_g, Traes_4DL_BD03F3593, Traes_2BL_6F116D0CA, Traes_4AL_8907101BD, Traes_2DS_CED14CAA6, Traes_2DL_DE4E10CE3, Traes_1BS_A0B7EE323, Traes_6AL_DB2F6A84A, Traes_4DS_E3F346B9B1, Traes_1AL_6F1332D75, Traes_2DL_BB42BCD6A, Traes_6AS_EB590F732,
Traes_4AL_9D0E18A90, Traes_1DS_F0AF869A0, TRAES3BF153400060CFD_g, Traes_6AL_3C54FC349, Traes_2BL_D586E33CB, Traes_4BS_0AACB12E3, Traes_5DS_3CDA32B3D, Traes_1AL_9A161C892, Traes_1DL_6FC2A3EE3, Traes_1BL_4408299C1, Traes_4DL_7ADC14F38, Traes_6BL_72872DD7A, Traes_2BL_9B714C723, Traes_4AS_6D8493110, Traes_7DS_FC3851C11, EPlTAEG00000001408, Traes_1BS_417F1AF371, Traes_2AL_C7E81A177, Traes_5AL_C9159E011, EPlTAEG00000009115, Traes_3DS_4F50A227C, Traes_6AS_FCABE960B, Traes_2AL_C743B8664, EPlTAEG00000000523, Traes_2AL_99E38D2A7,
Traes_4AS_174B77945, Traes_6DS_691A715BD, Traes_4AS_598F6C8F5, Traes_1BL_B77733ED8, Traes_1BS_77C8E7026, Traes_3AS_944D741DB, EPlTAEG00000008932, Traes_7DL_48E0ED261, Traes_2AL_53F78F455, Traes_4AL_0D04E2FD3, Traes_3DS_53A70C5DC, Traes_4AL_D294B0B60, EPlTAEG00000004003, Traes_6DL_6B5376399, Traes_2BL_C2AFAED96, Traes_3DL_E400E521A, Traes_5AL_20913135C, Traes_7BS_D48ECD082, Traes_1BS_4617D95F3, Traes_6DS_18307F490, Traes_4DL_3E52FD9F4, Traes_3DL_8EACAC9AB, TRAES3BF111700040CFD_g, Traes_7DS_578B4D872, Traes_7BL_241070F8C,
Traes_5DL_5D1620AA5, Traes_7AS_77C8E7026, Traes_7BS_E4E0546B0, TRAES3BF065000040CFD_g, TRAES3BF033600050CFD_g, Traes_7BS_03ADEA9D6, Traes_2BL_62C72FA33, Traes_5BL_AC016C8E2, Traes_1AS_77C8E7026, TRAES3BF076800010CFD_g, Traes_5BL_7F024627B, Traes_5BS_BA94DD986, Traes_5BL_5B1D93E6D, Traes_4DL_52F99CAC8, Traes_1BS_493994062, Traes_7BS_039B2672C, Traes_5BL_A0350B6AB, Traes_6AS_7D9BD122A, Traes_2BS_3C691DEAB, EPlTAEG00000007764, Traes_3AL_DA1B335B6, Traes_4AL_48AFC759F, TRAES3BF012400060CFD_g, Traes_2DS_33F85AF76, Traes_5DL_49336C6D0,
Traes_2AS_1DDDC8C2D, Traes_5BL_EE25CD53E, Traes_6AS_0FA039DA4, Traes_2DL_EDB6FEF3B, TRAES3BF025200040CFD_g, TRAES3BF059400010CFD_g, Traes_6BS_28AEA3020, Traes_2BS_2D831E70C, Traes_4DL_36D5EAC55, TRAES3BF026600040CFD_g, Traes_2DL_2BBCFF6DF, Traes_5DL_B0AFA2296, Traes_5DS_D0B16A2A0, Traes_5BL_573ABF1D7, Traes_6DS_C2E0F7B0F, Traes_2BL_5C6D1BF94, Traes_5BL_02BD43B03, EPlTAEG00000007041, Traes_6DL_3E51D4306, TRAES3BF041000020CFD_g, Traes_4AL_72A03AD23, Traes_3AL_71178DFB4, Traes_4BS_D7CB5F505, EPlTAEG00000001659, EPlTAEG00000006420,
EPlTAEG00000003579, EPlTAEG00000007297, Traes_2BL_7FA223B2B, Traes_3AL_AFAC3BC9F, Traes_5AL_DB5057121, Traes_2BL_5961E6C441, Traes_1DS_F2A3DA31D, Traes_6DL_C1571283B, TRAES3BF024700360CFD_g, Traes_5BL_555B1EDC3, Traes_7AL_15004C50A, TRAES3BF087200020CFD_g, Traes_6DL_82F38D086, TRAES3BF016900020CFD_g, Traes_2DS_F1F96F8B9, Traes_5DL_2ECC95D78, Traes_5DL_983E3EDB0, Traes_2AS_26DA90311, EPlTAEG00000004167, Traes_2AS_15B9A044C, Traes_5DL_579206660, EPlTAEG00000005536, Traes_3DS_B5A45F0BD, Traes_4AL_621D437E9, Traes_5AL_5B357EA90,
Traes_2AL_0EFC246E71, Traes_4AL_ABB3BB09F, Traes_5BL_9B1F586B0, EPlTAEG00000006193, Traes_2DL_08B896F9B, Traes_7AL_A0B37A205, Traes_4BS_35F41D059, Traes_2DS_0210683C7, Traes_2AL_59EF1AEB0, Traes_4BS_4D39BDA53, Traes_4AL_97CDAC3EB, Traes_2BL_4129560DC, Traes_3DL_16C1C96CC, Traes_5AL_C7848DB36, Traes_2BL_D372942D1, Traes_1BL_19E3557DD, Traes_7AL_D30FC7DFF, Traes_2AS_39170D700, Traes_6BL_ED05910F9, Traes_2DL_69EB061DB, EPlTAEG00000007185, Traes_3DL_FFEDC8D38, Traes_2BS_B82978D35, Traes_5DL_9B1786E55, Traes_1BS_C63013E97,
EPlTAEG00000000411, Traes_4AL_6E7713B2F, Traes_3DL_579EB20AF, Traes_7AL_8216F67D2, Traes_2BS_FC7817CD5, Traes_1AL_B649BCDF6, Traes_2DL_7BC5B0B73, Traes_4AL_890B9918A, Traes_7DS_AAD144012, Traes_5AL_DE8D07259, Traes_3DS_C3D693458, EPlTAEG00000010164, Traes_3DL_07CA8E27E, Traes_2DS_81BDC3C01, EPlTAEG00000003142, Traes_6DS_67D80DA68, Traes_2BS_79D534D71, Traes_4AL_21D75AE88, Traes_5DL_7CD048760, Traes_5DL_9C4EA29FC, TRAES3BF050800080CFD_g, Traes_6BL_E1FB99DBD, Traes_1AL_43C49D143, Traes_7BL_88BAA38C6, Traes_5DS_EC1E11284,
EPlTAEG00000001047, Traes_7DL_85F15FD45, EPlTAEG00000008252, Traes_2BS_93C8E5907, TRAES3BF104000060CFD_g, Traes_2BS_BD5C477FF, Traes_7DS_D13FF02E9, Traes_4BL_B29BCA160, Traes_1AS_8A91EA75B1, Traes_2BL_99E6F7DB4, Traes_1AL_65B4AE424, Traes_6AL_FC4231BAF, Traes_4DL_969449A6D, EPlTAEG00000006820, Traes_5DL_E403FD8FC, Traes_7DL_AEAE90568, Traes_2BL_354F33780, Traes_1DS_9C524AAC6, Traes_1BS_80E3F3FA5, Traes_7DS_7525CE596, Traes_5DL_8C9E4AEE1, TRAES3BF249800010CFD_g, Traes_7AS_F8E5ECB63, Traes_4DS_499BFBA36, Traes_4AL_81911E97F,
Traes_1DS_44680DEBE, Traes_2BS_DB84FD07D, Traes_5DS_183AAEEE0, Traes_3DL_4BA646435, Traes_7DL_C1A4DA03D, Traes_3DS_FEAEBAEF4, Traes_5BS_8598410AA, Traes_3DS_FAF274955, EPlTAEG00000004837, Traes_5AL_A80AD7FF8, Traes_5AL_77C8E7026, Traes_5BS_72DE7510F, Traes_1BL_0FC91FDA0, Traes_1AL_143E57B72, Traes_7DS_7B18D90B9, Traes_2BL_8CFC7422F, Traes_4DL_B75BA7E6C, Traes_2BL_6E37FC9F0, Traes_2AS_49D6010DA, Traes_6DL_9FAEC67A9, Traes_5BS_EC9AE33AD, Traes_5AL_2A9B02C47, Traes_7DL_D42716D05, Traes_5BL_57CBDD724, Traes_5DL_B1E2378F2,
Traes_6DL_617D44667, Traes_2AS_59A09FAE0, Traes_4AL_96068A41E, Traes_2BL_FB2313D91, Traes_1AL_9489D102A, Traes_3DL_605262317, Traes_5BL_1C87E7E50, TRAES3BF113300140CFD_g, Traes_2DL_B16768850, Traes_2AS_33245BA7E, Traes_7DL_62ED0C2D9, TRAES3BF098600050CFD_g, TRAES3BF024300170CFD_g, TRAES3BF051700010CFD_g, Traes_1BS_CC6C7C336, Traes_5AS_53A66D81F, Traes_7DL_428992600, Traes_2BL_C5A1C8C48, Traes_7AS_44272563D, Traes_1BS_93C8E5907, TRAES3BF012800070CFD_g, EPlTAEG00000007806, EPlTAEG00000007897, Traes_3DS_71507F6C8, TRAES3BF104400070CFD_g,
TRAES3BF092900020CFD_g, Traes_2BL_08DD10A45, EPlTAEG00000002060, Traes_6AL_DB2F6A84A1, Traes_2AS_12C456936, EPlTAEG00000001844, Traes_3AS_D825CC713, Traes_5DL_696F6D975, Traes_5BL_0E54922CE, Traes_2BL_226D32292, EPlTAEG00000004201, Traes_1AS_9623EDCAC, Traes_1BS_CFF6DF7BB, Traes_3AL_989AE5FD3, Traes_2BS_31238FFAE, TRAES3BF043500030CFD_g, Traes_4DL_7A688107B, TRAES3BF047500170CFD_g, Traes_2AS_6C89A3064, EPlTAEG00000001543, Traes_6AL_E691E500A, Traes_1BL_CB0CAE69E, Traes_1DL_93D1539C4, Traes_5BL_E3B4CA318, Traes_3DL_1F93BCCB3,
Traes_4DS_9511CCB75, Traes_5DS_51F474DBB, Traes_7BL_C3D074D64, EPlTAEG00000002315, Traes_2BL_BDC074418, Traes_1BL_995B94F17, EPlTAEG00000009553, Traes_1AL_783DB203B, Traes_1AL_70C6B29A7, Traes_7BS_AA8503E1D, Traes_2BL_83E8344C8, Traes_5AL_6761A11D9, EPlTAEG00000006039, Traes_4BL_E238BBA90, Traes_4BS_1BA2AF777, Traes_6DS_E745E946C, Traes_5DS_3BBA06FD7, Traes_4AS_6A51223D2, Traes_4DL_8150ABA14, Traes_7AL_87BB8252F, Traes_5BL_88E594FCF, TRAES3BF127900060CFD_g, Traes_3DS_EFCF62EC9, Traes_7AS_8257B2226, Traes_6AS_77C8E7026,
Traes_5DS_A6AE32DCD, Traes_4AL_9CAEAA69F, Traes_4DS_E396937BE, Traes_6DL_39170D700, Traes_2DL_C9387E8B0, Traes_5DS_4408930D5, Traes_5AS_29D806E9D, Traes_7AS_F0C844C22, Traes_3AL_400619BB0, Traes_5BL_8B97FFA65, Traes_1BL_553D7A793, EPlTAEG00000006468, Traes_4DS_E607D3719, Traes_3DL_CFB4B90B4, Traes_7DL_CFEFE280C, Traes_3AL_77C8E7026, Traes_4BL_BD7A8D9E1, Traes_6BL_8F8B4C47F, Traes_7DL_77C8E7026, Traes_6BL_BA968BBF3, Traes_2AL_E9CDA0B17, Traes_4DS_E8591A581, Traes_5BL_2C5D43B13, Traes_4AS_44695D5A8, Traes_1BS_4D58898F9,
Traes_2BL_E662F34E3, Traes_1DS_D0CB212BB, Traes_5BL_FC4E5FB7C, Traes_6DL_1EF30A89C, Traes_4DL_C249031C0, Traes_2AL_93C8E5907, Traes_7DL_04FC0BF21, Traes_2BS_53E5443BF, Traes_4DL_6DD08D98B, Traes_1BL_28B2386DF, Traes_1BL_8414A93D1, Traes_1BS_47F027BBE, Traes_5BS_8E32B4D41, EPlTAEG00000003776, Traes_2BS_77C8E7026, Traes_3DS_1BB6E34D8, TRAES3BF035900210CFD_g, Traes_2AL_9A7C0C781, Traes_5BL_D45BBFEBC, Traes_5DS_2F28515DE, Traes_5BL_DE557099D, Traes_7DS_6981678CD, TRAES3BF038600010CFD_g, Traes_4BS_CCC3DD357, Traes_4DS_77C8E7026,
Traes_1BS_944EDAD7E, Traes_2BS_43ED9166F, Traes_1BL_24850CFA6, Traes_1BL_EA536B3DD, Traes_2AS_976A62F83, EPlTAEG00000007701, Traes_2BL_D1A2A798A, Traes_4AL_6752FAFB9, Traes_7AS_093D10DDC, Traes_7DS_77C8E7026, Traes_1AL_2F8813B39, Traes_4DL_D18AAD436, TRAES3BF116200150CFD_g, Traes_6DL_0BBFD317E, TRAES3BF110300150CFD_g, Traes_4DL_E137FFCE8, Traes_1DL_74B79A19A, EPlTAEG00000000650, Traes_7DL_360499698, EPlTAEG00000005356, Traes_3DS_F098DCA10, Traes_5DS_2A5895789, TRAES3BF140400010CFD_g, Traes_5DL_5F223C713, TRAES3BF073600070CFD_g,
TRAES3BF035100020CFD_g, Traes_3DL_77C8E7026, Traes_6AL_E5160D539, Traes_7AL_1A6E009EA, Traes_1AL_0C4569D17, Traes_1DL_8C08BB27F, Traes_7DL_35C4D1A4C, Traes_5AL_0258FDB9B, Traes_1AS_13160329A, Traes_4DL_230ED475B, Traes_1DL_2A5192D17, Traes_6DL_597235554, Traes_6DS_EB9F7BB23, Traes_5AL_F1AB5C004, Traes_4DS_589AA9AFD, Traes_5BL_5D4B8010C, Traes_2BL_6B5CE03E4, Traes_4DS_4BC902279, Traes_4AS_CB3F89616, TRAES3BF074900040CFD_g, Traes_1AL_1538AC680, Traes_3AL_86267AEB2, TRAES3BF016700080CFD_g, Traes_5BL_555B1EDC31, Traes_1AL_69679A07E,
Traes_4AL_F814B02F1, Traes_4BL_1A04707C5, Traes_2AS_EE0415127, EPlTAEG00000008600, Traes_4BL_1DC0E1970, Traes_3DL_22E6E3347, Traes_7DL_A6474D4D5, EPlTAEG00000004839, Traes_7DL_F4972CA5C, Traes_3AL_1A2D3B1F5, EPlTAEG00000000257, TRAES3BF002600100CFD_g, Traes_2AS_63C324EDC, Traes_2AL_FAC0FD8AF, Traes_1DS_91902F992, Traes_4BS_84D913A2E, Traes_3DS_D169C904E, TRAES3BF182800030CFD_g, Traes_5DL_227F37A1B, Traes_7DL_7602FDF64, Traes_1DL_953231B89, Traes_2BL_A29A926F3, Traes_4DL_9380704CA, Traes_6BS_C236554B5, Traes_7DL_82360D4EE1,
Traes_5BS_3CAE7F318, Traes_4BS_0D2EA290D, Traes_4BL_B902E85F5, TRAES3BF002000020CFD_g, TRAES3BF056800100CFD_g, Traes_7BS_EBA7E60AE, TRAES3BF133500010CFD_RG, Traes_5BS_060785740, Traes_3AS_647411E39, EPlTAEG00000009756, Traes_5AS_DBE3EBA44, Traes_6AS_78353A44F, TRAES3BF049600010CFD_g, Traes_5AL_0C2D144B0, TRAES3BF104500020CFD_g, Traes_2AS_1E8BDB2C6, Traes_2DL_FB335A13F, TRAES3BF054400180CFD_g, Traes_7DS_CE6195564, Traes_2BL_0D4EA8B58, Traes_4AL_278DB3641, Traes_6BL_02C6A3707, Traes_7DL_39720E4C1, Traes_6AS_BAFE63906, Traes_5BL_8BEF09C2C,
Traes_4AL_BE405B578, Traes_5BL_04CF9526F, TRAES3BF023400040CFD_g, Traes_1AS_7B176B545, Traes_1DL_18AD66E3B, EPlTAEG00000007154, TRAES3BF091900020CFD_g, Traes_2BS_06B145442, Traes_7AL_17DFF1FE8, Traes_1DS_9E77B6283, Traes_7BS_3FD792335, Traes_2AL_883DFD294, Traes_3DL_696B619D0, Traes_2BS_CC782D96D, Traes_5DL_C736DAF90, Traes_7DS_5E252376D, TRAES3BF002300150CFD_g, Traes_5BL_1D794495E, Traes_7BS_7376408A9, Traes_2BS_0088549EE, Traes_7AS_821092B8A, Traes_6AL_37293D4A7, TRAES3BF012400050CFD_g, Traes_7BL_6AF703F621, EPlTAEG00000000275,
Traes_7DL_82360D4EE, Traes_2BL_9D40FA607, TRAES3BF040600010CFD_g, Traes_5BL_CE5FD1D0A, Traes_3DL_74B34906C, EPlTAEG00000001207, Traes_6BL_3F7AB4E9B, Traes_6AS_97A83A8F3, Traes_2AL_8CFC7422F, Traes_7BL_087FEA614, Traes_7DL_6D797FC981, Traes_5BL_4BD591B9A, Traes_7BS_BA72749A5, Traes_5AL_3517C0CE2, Traes_3AL_9330FC511, EPlTAEG00000004618, Traes_2DL_A05F79AA8, TRAES3BF024700010CFD_NCG, Traes_1BS_5144C54E4, Traes_5DL_2F28515DE, Traes_7DS_553FF7B75, Traes_6AS_620285F3F, Traes_1BL_A3BAAF327, Traes_4AS_23A883CB4, Traes_1DS_32AF54174,
Traes_7AS_D19879FDA, Traes_7DS_54F01C5EB, Traes_7BL_B8DC00AAD, TRAES3BF128500060CFD_g, Traes_5AL_D7A6A6ED9, Traes_4AL_2F032282C, EPlTAEG00000010151, Traes_5DL_975EC6795, Traes_6AL_AC7635E23, Traes_1AL_8E8E7401B, EPlTAEG00000003512, Traes_2BS_795AA5CD1, Traes_6AS_DDF619F9F, Traes_1DL_19271CD0B, Traes_7AS_42927FF78, Traes_2DL_F442822EF, Traes_1AL_4BD8C19A5, Traes_3AL_07750B6E9, EPlTAEG00000008176, TRAES3BF010700010CFD_g, Traes_6DS_E9D8FA12F, Traes_1DS_2D13E1F73, TRAES3BF054800060CFD_g, Traes_7DS_5F3927B68, Traes_3AS_55934A5B8,
Traes_3DL_E474F0EE6, TRAES3BF136200030CFD_g, Traes_4BL_80E33158E, Traes_2BL_5EB8EE6F2, Traes_4DL_EC464DA711, Traes_2AL_30F435469, Traes_2BL_C5A3BDDAF, Traes_2AL_B4BF6A40D, Traes_2AS_617EE2FA7, Traes_2AL_D6D12A561, Traes_7AL_77C8E7026, EPlTAEG00000000206, Traes_7DS_C8B744E5F, Traes_2AL_1EFA8D446, Traes_7DL_2A079DBC4, Traes_4BL_93C8E5907, Traes_6AL_14FDE9BF8, TRAES3BF042100110CFD_g, Traes_4BS_69BE06489, TRAES3BF032500050CFD_g, Traes_6AL_77C8E7026, EPlTAEG00000001547, Traes_5AL_15BAC1F6B, Traes_7AS_40550EEC0, Traes_7AS_AC78A59B0,
Traes_5AL_4F083B77E, Traes_2AL_43491B9E0, Traes_6DS_A2C34EB4A, Traes_2BL_21BEB1963, Traes_2AS_82E3A46B8, Traes_4DS_66942ADD7, Traes_1AS_44004B205, Traes_7DL_C65114A3D, Traes_6AL_48165ABE5, Traes_6BL_539CC251D, EPlTAEG00000001071, Traes_3AS_E66A88CE31, Traes_1BL_A39030355, EPlTAEG00000000409, Traes_1DS_9A7FC7F4B, Traes_5BL_E92009521, Traes_6AL_39170D700, EPlTAEG00000001211, Traes_1BS_80AF77097, Traes_6DS_7CDD864C9, Traes_5BS_3B409615C, Traes_2BS_1799F829C, TRAES3BF082500080CFD_g, Traes_5AS_4F5B9330E, Traes_6DL_06496F382,
Traes_1DL_236A8E072, Traes_5DL_3B3871017, Traes_5AL_FCC14084D, Traes_1DS_52F1D5B80, Traes_2BS_CDE410A7D, Traes_5AL_A1A3786C7, TRAES3BF114000070CFD_g, Traes_7DL_434E0F3E1, TRAES3BF128500010CFD_g, TRAES3BF099800060CFD_g, Traes_7BS_2D1A0EE27, Traes_6DL_999D29945, Traes_5DL_DC9D4CF5D, Traes_1BL_1DA646137, Traes_2BS_F7DE28BC9, Traes_6DS_722E95799, Traes_2AL_4572BEF15, Traes_7AL_DF5F14B2B, Traes_1BL_B0F4F6E5C, Traes_3AL_AC7812894, EPlTAEG00000003499, TRAES3BF012400040CFD_g, Traes_7AS_60857DEDD, Traes_6DS_5DCC72AAE, Traes_5DL_354B64946,
Traes_3AS_959B5EBF4, EPlTAEG00000001495, EPlTAEG00000005657, EPlTAEG00000005612, Traes_7AL_8AE350A91, Traes_4DL_CA7408586, Traes_2AL_8795F0E87, Traes_2BL_4983D449D, Traes_4DL_BA6AD151A, Traes_6AS_90F08A231, EPlTAEG00000002218, TRAES3BF072400300CFD_g, Traes_5AL_9239198E0, Traes_5BL_986C40092, Traes_3DS_701C29E14, Traes_4BS_BDBC1B1FA, TRAES3BF039800050CFD_g, EPlTAEG00000002628, TRAES3BF053100240CFD_g, TRAES3BF065100030CFD_g, Traes_6BS_AA1B5BD82, TRAES3BF028700100CFD_g, Traes_2AL_D149074A3, TRAES3BF036800100CFD_g, Traes_1DL_AD1D08A18,
Traes_7DS_CD6CDB8CF, Traes_2BL_0A8CABFE0, Traes_2AS_623A1D972, Traes_2BL_5CF7B7FB3, Traes_5BL_3CEA3D2B4, Traes_1BL_ACC9DDA86, Traes_2DL_6DC77BD74, Traes_1BS_B9CE5B157, Traes_1DS_C025DF3B8, Traes_3DS_6416C3B53, Traes_6AL_9A0ED2378, Traes_2AS_FAB03580F, Traes_3AL_69B2A9F98, TRAES3BF118100050CFD_g
